MapMan bin: RNA processing > pre-RNA splicing > spliceosome-associated non-snRNP factor activities > SMU splicing factor complex
Species: Lotus japonicus
Database: MapMan bin assignment (MapMan store resource 543)
Identifier: 16.1.4.12
Parent bin: RNA processing > pre-RNA splicing > spliceosome-associated non-snRNP factor activities
Child terms with annotated genes: RNA processing > pre-RNA splicing > spliceosome-associated non-snRNP factor activities > SMU splicing factor complex > component SMU1 (1); RNA processing > pre-RNA splicing > spliceosome-associated non-snRNP factor activities > SMU splicing factor complex > component SMU2 (1)

RNA processing > pre-RNA splicing > spliceosome-associated non-snRNP factor activities > SMU splicing factor complex > component SMU1 (1):
- lotjagi6g1v0190000

RNA processing > pre-RNA splicing > spliceosome-associated non-snRNP factor activities > SMU splicing factor complex > component SMU2 (1):
- lotjagi6g1v0220600
